# AALP_AA4G032800 targets

Organism: Arabis alpina
Source: PlantRegMap
Method: promoter motif matches that lie in conserved elements or pass the FunTFBS conservation filter

Targets with a functional binding site (FunTFBS) (8):
AALP_AAs48252U000400, AALP_AA8G288400, AALP_AA8G451100, AALP_AA7G193600, AALP_AA3G213300, AALP_AA5G267000, AALP_AA3G047100, AALP_AA1G233500

Targets with a motif in a conserved element (92):
AALP_AA8G077800 AALP_AA1G125200 AALP_AA8G126100 AALP_AA2G208600 AALP_AA4G238500 AALP_AA1G288300 AALP_AA8G156200 AALP_AA2G255000 AALP_AA1G101000 AALP_AA6G268700 AALP_AA3G074900 AALP_AA1G288200 AALP_AA1G029900 AALP_AA4G053700 AALP_AA3G342000 AALP_AA1G175600 AALP_AA4G114200 AALP_AA8G111600 AALP_AA1G222600 AALP_AA6G313400 AALP_AA1G061500 AALP_AA5G115500 AALP_AA3G364600 AALP_AA4G182200 AALP_AA8G114500
AALP_AA7G240200 AALP_AA8G272700 AALP_AA5G216800 AALP_AA5G130900 AALP_AA1G226800 AALP_AA3G142800 AALP_AA3G347000 AALP_AA8G384100 AALP_AA5G164700 AALP_AA4G165800 AALP_AA5G292600 AALP_AA5G079700 AALP_AA6G299100 AALP_AA3G119800 AALP_AA8G322400 AALP_AA1G250000 AALP_AA8G500800 AALP_AA8G218600 AALP_AA1G332600 AALP_AA3G253600 AALP_AA1G125300 AALP_AA1G321200 AALP_AA3G053300 AALP_AA6G151800 AALP_AA5G272500
AALP_AA7G081200 AALP_AA6G304300 AALP_AA8G374800 AALP_AA1G294000 AALP_AA2G022600 AALP_AA3G289500 AALP_AA3G362100 AALP_AA1G181900 AALP_AA3G245200 AALP_AA4G057300 AALP_AA8G132400 AALP_AA3G295100 AALP_AA7G047700 AALP_AA8G113000 AALP_AA7G208900 AALP_AA8G390300 AALP_AA7G043900 AALP_AA4G137600 AALP_AA7G012200 AALP_AA8G217800 AALP_AA3G259700 AALP_AAs59973U000400 AALP_AA2G046200 AALP_AA1G140000 AALP_AA7G262200
AALP_AA8G503200 AALP_AA8G037100 AALP_AA1G030000 AALP_AA8G384000 AALP_AA1G324500 AALP_AAs39056U000200 AALP_AA8G083200 AALP_AA3G036100 AALP_AA3G145300 AALP_AA5G143900 AALP_AA2G101700 AALP_AA1G191000 AALP_AA4G036600 AALP_AA8G201500 PFK AALP_AAs66918U001300 AALP_AA2G099700
